D-alanine biosynthesis in Paenibacillus rhizophilus

Class: Amino-acid biosynthesis. Proteins placed by automatic annotation (unreviewed entries).

Sub-pathway: D-alanine from L-alanine
Step 1 of 1: alanine racemase (EC 5.1.1.1). Genes: alr (EH198_09950, A0A3N9P9I6)
  L-alanine = D-alanine [RHEA:20249]
